Organism: Calycomorphotria hydatis. Proteins placed by automatic annotation (unreviewed entries).

Sub-pathway: FMN from riboflavin (ATP route)
Step 1 of 1: riboflavin kinase (EC 2.7.1.26); FAD synthase (EC 2.7.7.2). Genes: ribF (V22_23520, A0A517T9R2)
  riboflavin + ATP = FMN + ADP + H(+) [RHEA:14357]
  FMN + ATP + H(+) = FAD + diphosphate [RHEA:17237]

Pathway: FMN biosynthesis (cofactor biosynthesis) in Calycomorphotria hydatis.
